# OBART04G20820 targets (part 1 of 2)

Organism: Oryza barthii
Source: PlantRegMap
Method: promoter scan with the factor's binding motif, no further support

Genes with the motif in their promoter (3369):
OBART08G19780, OBART06G21120, OBART10G17940, OBART08G21750, OBART02G02570, OBART08G16050, OBART02G07040, OBART02G10580, OBART05G22750, OBART03G07690, OBART01G39470, OBART11G03170, OBART02G35770, OBART02G10010, OBART04G14340, OBART09G05300, OBART11G11120, OBART05G19290, OBART09G16500, OBART05G15870, OBART02G13750, OBART05G27550, OBART06G25720, OBART03G06590, OBART06G21170,
OBART12G15270, OBART01G36700, OBART06G09270, OBART09G03130, OBART01G13900, OBART08G13080, OBART02G31500, OBART01G20140, OBART08G00880, OBART02G26240, OBART03G36880, OBART07G16110, OBART07G08150, EPlOBAG00000002188, OBART03G19320, OBART12G19870, OBART01G38650, OBART04G06300, OBART10G13930, OBART07G25420, OBART06G15550, OBART12G07960, OBART06G25860, OBART05G21650, OBART08G23510,
OBART01G44690, OBART05G12850, OBART02G33010, OBART05G01490, OBART04G30240, OBART06G18240, OBART02G08710, OBART09G00740, OBART07G02330, OBART03G34230, OBART01G17550, OBART10G10780, OBART12G07450, OBART07G26630, OBART06G16780, OBART06G26310, OBART01G25190, OBART05G04040, OBART02G06430, OBART06G23460, OBART08G18180, OBART02G00830, OBART11G01740, OBART11G18330, OBART09G12190,
OBART10G11690, OBART07G02630, OBART09G01080, OBART11G14830, OBART03G41350, OBART06G16300, OBART04G13200, OBART06G19350, OBART03G40140, OBART08G15070, OBART12G16860, OBART06G23010, OBART03G06410, OBART03G18070, OBART03G24190, OBART04G06860, OBART06G08330, OBART11G15670, OBART01G40340, OBART08G13660, OBART07G16990, OBART12G10890, OBART03G05140, OBART07G08380, OBART12G07880,
OBART05G08130, OBART04G04720, OBART03G07330, OBART12G00830, OBART01G19710, OBART08G20800, EPlOBAG00000001915, OBART03G16450, OBART02G21770, OBART02G32790, OBART02G11780, OBART07G21180, OBART08G15390, OBART02G17040, OBART01G23210, OBART01G29230, OBART03G10410, OBART01G10180, OBART08G07360, OBART02G04680, OBART08G01440, OBART12G20060, OBART11G05920, OBART11G18850, OBART07G15340,
OBART05G04570, OBART05G05420, OBART04G24700, OBART04G23870, OBART04G10810, OBART04G24690, OBART04G18580, OBART02G20400, EPlOBAG00000000077, OBART10G11400, OBART05G03800, OBART02G32640, OBART07G07590, OBART01G44990, OBART05G22010, OBART07G06800, OBART08G02050, OBART11G17810, OBART02G19910, OBART06G04850, OBART04G00850, OBART10G07550, OBART06G04930, OBART09G19300, OBART02G23100,
OBART11G20250, OBART04G18640, OBART01G12870, OBART07G27330, OBART04G16000, OBART05G14500, OBART03G06810, OBART10G16800, OBART02G11830, OBART05G02590, OBART05G17090, EPlOBAG00000000252, OBART03G35810, OBART12G02090, OBART03G25780, EPlOBAG00000002267, OBART09G00070, OBART08G03960, OBART05G12970, OBART03G10050, OBART02G12290, OBARTa0044N24.18-1, OBART02G36320, OBART01G41450, OBART03G07750,
EPlOBAG00000000119, OBART12G13240, OBART03G23320, OBART03G22970, OBART01G02590, OBART02G38110, OBART02G09010, EPlOBAG00000002386, OBART04G29340, OBART01G15130, OBART07G09470, OBART01G10270, OBART03G05280, OBART01G20650, OBART02G03650, OBART03G21140, OBART04G29560, OBART05G00720, OBART01G40850, OBART07G25520, OBART06G11700, OBART01G42010, OBART01G05350, OBART02G17320, OBART08G17850,
OBART07G23370, MLO, OBART11G19750, OBART02G16470, OBART03G30220, OBART12G15820, OBART01G42990, OBART06G03080, OBART08G02680, OBART03G19330, OBART07G08400, OBART02G20680, OBART03G22910, OBART10G05720, OBART06G04690, OBART05G03190, OBART07G13910, OBART01G14280, OBART08G20810, OBART12G14600, OBART01G37640, OBART12G13730, OBART01G32090, OBART02G23800, OBART10G15920,
OBART04G13810, OBART04G14600, OBART10G11050, OBART03G28460, OBART11G10800, OBART11G07130, OBART02G00260, OBART04G18340, OBART06G15050, EPlOBAG00000000645, OBART01G44100, OBART01G20180, OBART05G00130, OBART12G09470, OBART06G11140, OBART08G01950, OBART10G15520, OBART08G09360, OBART01G30270, OBART03G00770, OBART03G14750, OBART02G25290, OBART04G18310, OBART01G36820, OBART03G12500,
OBART06G05880, OBART01G41510, OBART06G09980, OBART08G13240, OBART04G21730, OBART01G19650, OBART05G19110, OBART10G14830, OBART03G39570, OBART01G19550, OBART02G04050, OBART11G03640, OBART10G07670, OBART06G23560, OBART04G18300, OBART07G25350, OBART02G36010, OBART03G38850, OBART12G19300, OBART03G24130, OBART11G01640, OBART12G10690, OBART08G19100, OBART08G14540, OBART05G20280,
EPlOBAG00000000412, OBART12G03100, OBART03G39340, OBART05G28110, OBART11G15490, OBART06G00070, OBART04G16010, OBART03G19490, OBART03G34450, OBART12G15830, OBART06G02600, OBART02G32940, OBART01G07910, OBART07G19580, OBART01G22780, OBART01G09310, OBART09G07150, OBART02G34590, OBART02G07010, OBART09G01110, OBART06G05150, OBART12G09780, OBART06G21440, OBART05G03610, OBART11G13400,
OBART10G12680, OBART07G02210, OBART01G19950, OBART10G18580, OBART08G13160, OBART01G06490, OBART06G27540, OBART07G06170, OBART05G05070, OBART01G33000, OBART08G00090, OBART03G36570, OBART06G05310, OBART07G01740, OBART01G30220, OBART02G02230, OBART09G08390, OBART04G10700, OBART07G11030, OBART09G04420, OBART03G25130, OBART03G10440, OBART03G38370, OBART11G20660, OBART03G40420,
OBART04G17220, OBART12G18410, OBART01G38130, OBART02G34700, OBART06G06520, OBART12G15950, OBART01G00890, OBART04G19410, RBCS, OBART05G15970, OBART03G26240, OBART06G08980, OBART02G30480, EPlOBAG00000000404, OBART04G10390, OBART04G14320, OBART08G14670, OBART06G13110, OBART05G23390, OBART10G18900, OBART08G12780, OBART11G21210, OBART12G02290, OBART04G13470, OBART08G14190,
OBART11G18740, OBART09G11040, OBART08G20530, OBART10G19380, OBART10G07280, OBART11G12370, OBART03G20070, OBART01G00470, OBART09G09380, OBART06G24730, OBART01G04750, OBART05G24110, OBART04G14780, OBART01G05200, OBART02G37280, OBART10G17220, OBART03G22450, OBART10G16080, OBART07G02360, OBART05G02380, OBART11G15790, OBART07G06580, EPlOBAG00000002298, OBART06G09200, OBART10G04760,
OBART06G10690, OBART12G04830, OBART01G40760, OBART02G35870, OBART03G36700, OBART07G19870, OBART01G21030, OBART09G11700, OBART10G10700, OBART05G14570, OBART04G10210, OBART03G31330, OBART08G10380, OBART03G35500, OBART03G20010, OBART10G14850, OBART03G41410, OBART01G35000, OBART10G01640, OBART03G04770, OBART01G05430, OBART08G16080, OBART03G11860, OBART09G14840, OBART11G12740,
OBART02G22440, OBART03G38320, OBART03G37820, OBART05G22270, OBART09G04430, OBART07G12260, OBART03G24770, OBART08G07730, OBART04G19500, OBART01G08830, OBART03G16000, OBART07G17150, OBART11G20400, OBART01G10010, OBART09G06140, OBART03G16770, OBART06G11110, OBART01G24350, OBART01G22700, OBART01G18770, OBART04G29740, OBART06G11010, OBART07G04830, OBART08G03750, OBART11G05350,
OBART02G11580, OBART05G12780, OBART01G36920, OBART08G00360, OBART06G07720, OBART12G09500, OBART01G25410, OBART07G17180, OBART08G01330, OBART08G18640, OBART09G15280, OBART03G23140, OBART07G07720, OBART11G19610, OBART11G19030, OBART03G28730, OBART03G06320, OBART01G45430, OBART11G08260, OBART05G07990, OBART09G01620, OBART01G16760, OBART05G16380, OBART09G17510, OBART01G17940,
OBART03G19780, OBART04G12600, OBART02G07780, OBART01G02010, OBART07G06350, OBART11G03460, OBART04G27460, OBART10G02550, OBART01G06990, OBART10G09730, OBART06G07750, EPlOBAG00000001957, OBART06G07920, OBART03G17780, OBART07G09250, OBART01G35400, EPlOBAG00000000363, OBART10G04260, OBART08G21850, OBART07G05360, OBART11G17710, OBART01G23950, OBART04G26910, OBART02G13120, OBART11G02800,
OBART01G05890, OBART07G00520, OBART03G04240, OBART09G03400, OBART02G19070, OBART07G22350, OBART01G35120, OBART12G12580, OBART07G16300, OBART01G04230, OBART12G05110, OBART01G27390, OBART08G10710, OBART04G06130, OBART04G06800, OBART07G25300, OBART04G02600, OBART12G10930, OBART08G17920, OBART01G03960, OBART07G03380, OBART02G17470, OBART07G08670, OBART01G26010, OBART05G22810,
OBART01G02540, OBART11G20200, OBART03G39040, OBART02G06960, OBART01G00020, OBART11G06430, OBART04G30770, OBART07G09060, OBART04G09850, OBART12G20270, OBART06G11670, OBART09G00540, OBART05G13120, OBART03G27510, OBART06G00980, OBART03G16960, OBART02G10480, OBART12G04430, OBART09G16940, OBART02G02480, OBART01G11910, OBART04G25360, OBART02G05720, OBART09G14100, OBART04G10160,
OBART05G10900, OBART03G37240, OBART10G08180, OBART07G04920, OBART03G28040, OBART08G07270, OBART06G07610, OBART02G12260, OBART09G03310, OBART03G16150, OBART11G20860, OBART11G12770, OBART12G13270, OBART08G07010, OBART10G18540, OBART07G24880, OBART09G13980, OBART12G01430, OBART06G15220, OBART08G08460, OBART10G13440, OBART04G06920, OBART05G16130, OBART10G10530, OBART01G32730,
OBART07G12500, OBART03G25230, OBART07G22880, OBART12G05330, OBART06G17830, OBART10G07310, OBART05G07400, OBART07G07150, OBART04G03010, OBART11G17560, OBART01G45340, OBART03G36450, OBART03G19410, OBART12G16980, OBART04G20960, OBART05G24900, OBART11G18990, OBART06G21230, OBART08G18420, OBART05G27580, OBART05G05620, OBART02G03960, OBART10G05540, OBART01G22710, OBART07G26420,
OBART07G20740, OBART02G15000, OBART09G18600, OBART03G18560, OBART08G15380, OBART11G12360, OBART03G03670, OBART03G22740, OBART05G09030, OBART06G17190, OBART05G14960, OBART03G02970, OBART04G06960, OBART05G15810, OBART04G26340, OBART07G25230, OBART02G19220, OBART03G36430, OBART01G26950, OBART03G20740, OBART03G12010, OBART05G10990, OBART06G22260, OBART03G17310, OBART01G04920,
OBART03G27200, OBART02G03390, OBART03G17400, OBART11G17540, OBART08G13820, OBART06G26440, OBART07G15990, OBART01G14000, OBART02G01100, OBART04G20660, OBART03G29080, OBART01G40820, OBART05G13230, OBART10G14200, OBART11G04920, OBART03G37030, OBART09G13310, OBART02G38100, OBART09G14480, OBART01G04170, OBART08G09940, OBART06G09470, OBART07G10030, OBART10G05170, OBART09G04890,
OBART12G15430, OBART07G19690, OBART02G35170, OBART10G11650, OBART03G05740, OBART01G40910, OBART07G00110, OBART03G11550, OBART07G22610, OBART01G39950, OBART06G04220, OBART10G09950, OBART01G37140, OBART04G17230, OBART11G15900, OBART05G18870, OBART07G17530, OBART05G10920, OBART08G10440, OBART12G18920, OBART05G17340, OBART02G21130, OBART04G07880, OBART02G31360, OBART02G09190,
OBART01G24710, OBART05G25010, OBART08G21080, OBART11G02860, OBART02G30670, OBART08G21570, OBART02G13590, OBART01G30260, OBART07G06660, OBART02G35020, OBART07G08770, OBART01G31680, OBART12G15520, OBART03G09570, OBART01G38740, OBART01G28150, OBART02G18990, OBART09G19130, OBART03G03500, OBART03G34890, OBART03G23090, OBART05G01440, OBART03G36950, OBART12G16250, OBART07G03340,
OBART01G21620, OBART04G29960, OBART08G09050, OBART03G33880, OBART05G05740, OBART01G42900, OBART09G17750, OBART03G36090, OBART06G25370, OBART03G38350, OBART06G14240, OBART09G17900, OBART06G27050, OBART01G22730, OBART05G13650, OBART12G01060, OBART07G26540, OBART11G13500, OBART03G32510, OBART11G18590, OBART04G04080, OBART05G21190, OBART10G08550, OBART07G16420, OBART02G19850,
OBART03G10660, OBART04G14860, OBART01G04680, OBART03G05810, OBART12G03750, OBART02G14730, OBART12G11630, OBART02G14660, OBART12G09410, OBART04G00860, OBART08G05260, OBART06G10760, OBART07G15510, OBART08G08930, OBART04G19130, OBART10G12650, OBART03G02050, OBART07G04760, OBART01G09890, OBART01G28450, OBART11G04180, OBART02G06510, OBART03G22630, OBART07G08700, OBART02G03420,
OBART10G02240, OBART01G02580, OBART02G31160, OBART05G06400, OBART03G40750, OBART12G03910, OBART05G12010, OBART06G08150, OBART03G31970, OBART09G18660, OBART05G00450, OBART08G07060, OBART10G16280, OBART01G06400, OBART08G02040, OBART04G28340, OBART10G18000, OBART06G07020, OBART03G03690, OBART04G00200, OBART05G02790, OBART08G18770, OBART12G18090, OBART07G14540, OBART01G37380,
OBART08G21910, OBART02G20170, OBART12G20180, OBART04G04760, OBART02G03460, OBART05G24840, OBART05G02710, OBART07G20490, OBART09G01170, OBART02G29410, OBART04G08560, OBART08G07650, OBART11G02930, OBART01G21140, OBART12G19280, OBART09G18550, OBART04G30700, OBART02G37950, OBART08G10530, OBART09G17370, OBART01G38960, OBART02G31040, OBART10G09740, OBART11G12190, OBART10G13260,
OBART03G11240, OBART05G16780, OBART09G07480, OBART10G05400, OBART02G13500, OBART07G14630, OBART02G14330, OBART11G04790, OBART03G11220, OBART04G03210, OBART09G09450, OBART02G03410, OBART07G02340, OBART05G03400, OBART09G15640, OBART01G08760, OBART07G04370, OBART03G32320, OBART09G03850, OBART06G02210, OBART02G08940, OBART01G07000, OBART01G43290, OBART07G24840, OBART06G18310,
OBART01G14860, OBART08G15690, OBART02G07020, OBART08G08540, OBART11G08830, OBART07G22700, OBART09G08110, OBART03G30290, OBART10G10380, OBART05G14140, OBART02G37050, OBART09G16780, OBART08G01530, OBART07G16050, OBART09G03770, OBART01G05140, OBART02G14950, OBART07G11160, OBART12G06000, OBART12G03280, OBART12G04310, OBART06G28030, OBART06G24190, OBART10G11480, OBART01G34560,
OBART10G10110, OBART12G00920, OBART11G21710, OBART03G41400, OBART05G05200, OBART02G20420, OBART05G00980, OBART03G10450, OBART02G25140, OBART12G13660, OBART02G14210, EPlOBAG00000002653, OBART02G17550, OBART03G25970, OBART07G07290, OBART03G25870, OBART09G01820, OBART12G03980, OBART08G15310, OBART12G18370, OBART12G01410, OBART03G30350, OBART06G09350, OBART03G26150, OBART06G09180,
OBART06G12630, OBART11G12970, OBART03G21230, OBART08G00770, OBART05G25310, OBART06G24740, OBART02G11440, OBART06G00130, OBART09G15020, OBART01G41070, OBART12G04000, OBART09G20350, OBART09G01040, OBART09G10100, OBART06G22520, OBART07G15630, OBART05G26690, OBART03G15480, OBART05G13110, OBART06G07560, OBART01G05610, OBART08G15040, OBART03G21680, OBART05G26980, OBART07G23120,
OBART05G00710, OBART08G15790, OBART10G16830, OBART03G32220, OBART12G06550, OBART05G19950, OBART05G10020, OBART09G02260, OBART03G10710, OBART03G29980, OBART07G08450, OBART09G08590, OBART07G15750, OBART09G12720, OBART07G25490, OBART07G22040, OBART11G16900, OBART05G02670, OBART02G03400, OBART11G03250, OBART01G05910, OBART08G16140, OBART03G18470, OBART10G15630, OBART06G05700,
OBART10G19480, OBART10G02320, OBART12G11860, OBART01G04740, OBART01G04690, OBART07G13060, OBART06G02050, OBART04G04170, OBART09G15500, OBART01G34500, OBART01G04500, OBART07G16290, OBART09G07570, OBART05G11460, OBART08G00970, OBART03G13270, OBART03G10790, OBART09G05650, OBART12G05440, OBART07G22800, OBART03G28450, OBART05G04090, OBART06G04990, OBART08G19850, OBART07G05900,
OBART10G15030, OBART03G11560, OBART04G10550, OBART08G15270, OBART06G14640, OBART10G10890, OBART07G10420, OBART05G21020, OBART02G30350, OBART03G35880, OBART01G39940, OBART08G20000, OBART06G01390, OBART11G10770, OBART02G14400, OBART12G08730, OBART05G05180, OBART11G17610, OBART01G09270, OBART12G06850, OBART03G00600, OBART10G04800, OBART04G20210, OBART05G03920, OBART04G20680,
OBART02G29330, OBART08G03430, OBART10G12240, OBART08G12800, OBART03G35020, OBART05G09240, OBART04G20070, OBART01G10930, OBART02G01690, OBART07G02650, OBART01G25290, OBART09G07790, OBART01G43370, OBART01G42350, OBART05G12420, OBART04G06870, OBART05G14920, OBART06G15410, OBART03G03220, OBART05G03360, OBART12G07400, OBART02G09050, OBART03G27540, OBART10G08250, OBART12G13540,
OBART04G00520, OBART02G14480, OBART03G21700, OBART10G02390, OBART09G18460, OBART09G19250, OBART02G29070, OBART09G04950, OBART01G17840, OBART08G10050, OBART07G16910, OBART08G18320, OBART06G07490, OBART11G13520, OBART07G23860, OBART01G35290, OBART02G06210, OBART05G20800, OBART12G12900, OBART01G25420, OBART03G40670, OBART02G27910, OBART02G02990, OBART07G13120, OBART02G25730,
OBART05G24170, OBART11G17260, OBART03G03270, OBART05G06040, OBART02G05910, OBART06G00360, OBART11G05870, OBART11G07500, OBART10G08340, OBART01G04510, OBART03G41250, OBART06G27150, OBART08G15850, OBART07G15320, OBART09G09160, OBART02G09270, OBART04G29820, OBART11G13090, OBART01G33320, OBART01G08850, OBART07G08850, OBART09G10710, OBART11G20990, OBART06G12380, OBART12G05690,
OBART06G20320, OBART01G41400, OBART08G03930, OBART03G38460, OBART01G05340, OBART08G03500, OBART10G00260, OBART04G21810, OBART07G09950, OBART06G00810, OBART03G24630, OBART11G01180, OBART12G11720, OBART07G13070, OBART06G12980, OBART03G24540, OBART01G44180, OBART03G23340, OBART04G00730, OBART10G14700, OBART05G09710, OBART01G34760, OBART05G26100, OBART01G23020, OBART07G21700,
OBART01G05670, OBART03G37360, OBART01G29030, OBART07G25320, OBART08G04570, OBART06G04040, OBART02G31190, OBART06G13840, OBART04G27630, OBART04G07450, OBART01G45280, OBART11G21050, OBART07G13960, OBART01G15200, OBART02G36170, OBART03G30490, OBART04G24190, OBART02G17670, OBART01G22390, OBART10G16260, OBART01G25010, OBART12G15100, OBART11G04010, OBART03G41720, OBART05G26110,
OBART12G03670, OBART01G32290, OBART11G04340, OBART07G24700, OBART02G18740, OBART01G07110, OBART01G13360, OBART01G06200, OBART10G00550, OBART03G27490, OBART05G07920, OBART02G08740, OBART10G11740, OBART06G16930, OBART10G11920, OBART04G03790, OBART09G12930, OBART02G19620, OBART04G03090, OBART01G05710, OBART05G01230, OBART12G04440, OBART02G09690, OBART03G27350, OBART05G02430,
OBART09G11050, OBART03G01420, OBART08G09880, OBART03G39200, OBART12G12300, OBART10G03700, OBART01G19620, OBART06G08440, OBART05G13750, OBART04G11490, OBART07G08330, OBART01G07220, OBART10G16770, OBART03G05650, OBART11G19420, OBART04G23200, OBART01G00610, OBART07G16540, OBART02G05000, OBART08G12450, OBART06G26190, OBART01G26690, OBART01G39690, OBART02G16840, OBART04G27450,
OBART02G09700, OBART12G05430, OBART01G39410, OBART03G36110, OBART07G01150, OBART09G20160, OBART03G31230, OBART02G34860, OBART08G09500, OBART09G05560, OBART01G33870, OBART09G16520, OBART04G22250, OBART06G24080, OBART04G16580, OBART10G18780, OBART03G40430, OBART09G06220, OBART03G33990, OBART10G12630, OBART06G26500, OBART10G00520, OBART10G18490, OBART02G02840, OBART09G08340,
OBART05G15830, OBART02G29440, OBART03G10040, OBART07G11690, OBART10G06430, OBART04G03400, OBART03G27240, OBART06G20810, OBART03G40470, OBART10G18590, OBART07G05680, OBART09G10240, OBART01G22750, OBART08G18490, OBART01G19420, OBART02G06980, OBART03G38710, OBART02G11330, OBART07G05320, OBART01G17930, OBART04G09650, OBART05G01100, OBART10G13650, OBART01G34510, OBART01G38590,
OBART08G23330, OBART08G05980, OBART10G13740, OBART07G25100, OBART12G03250, OBART04G01960, OBART05G26900, OBART12G03230, OBART07G12690, OBART01G18540, OBART02G19290, OBART02G28670, OBART06G23410, OBART01G17070, OBART12G06990, OBART08G10480, OBART04G29100, OBART12G14380, OBART06G20000, OBART07G07860, OBART07G18540, OBART01G01190, OBART02G01090, OBART06G10940, OBART02G16270,
OBART01G08960, OBART12G05090, OBART06G11350, OBART02G29870, OBART02G15900, OBART05G14040, OBART07G16130, OBART10G02630, OBART02G24390, OBART06G16100, OBART01G24570, OBART04G01740, OBART11G17850, OBART06G03180, OBART08G20290, OBART01G00520, OBART10G14670, OBART01G09040, OBART02G30390, OBART01G34710, OBART09G17010, OBART08G16500, OBART05G14120, OBART12G13690, OBART11G03110,
OBART05G15110, OBART10G14100, OBART01G42070, OBART01G16610, OBART05G06210, OBART01G28670, OBART10G00670, OBART02G27480, OBART02G00420, OBART06G06500, OBART03G06500, OBART01G44970, OBART02G20630, OBART07G03400, OBART01G05000, OBART09G18490, OBART01G07760, OBART04G30660, OBART12G12290, OBART04G29470, OBART04G09670, OBART05G13170, OBART06G21680, OBART05G22620, OBART05G21570,
OBART01G43270, OBART12G11770, OBART07G04140, OBART09G01330, EPlOBAG00000000835, OBART10G19710, OBART07G12790, OBART10G13420, OBART04G15790, OBART01G25040, OBART02G15730, OBART10G02030, OBART04G14800, OBART01G32720, OBART06G21020, OBART08G21930, OBART09G18330, OBART07G13080, OBART01G05590, OBART05G25560, OBART11G02540, OBART09G02290, OBART03G15720, OBART03G04650, OBART07G12650,
OBART11G12120, OBART06G12900, OBART06G24830, OBART03G09780, OBART02G21830, OBART01G05740, OBART08G21830, OBART04G17310, OBART08G21090, OBART09G06350, OBART11G20500, OBART01G39730, OBART06G23570, OBART01G11550, OBART10G16040, OBART06G11940, OBART01G12500, OBART08G04700, OBART09G00110, OBART03G39900, OBART10G02330, OBART05G24710, OBART04G30230, EPlOBAG00000000039, OBART03G21720,
OBART10G08430, OBART08G01280, OBART12G03290, OBART11G16340, OBART02G34420, OBART10G08930, OBART05G22710, OBART01G13910, OBART07G17320, OBART09G05550, OBART06G05070, OBART04G13000, OBART03G16400, OBART10G16050, OBART02G12830, OBART09G04130, OBART03G35270, OBART11G19910, OBART02G04870, OBART04G02800, OBART10G04790, OBART08G15750, OBART12G18680, OBART01G29290, OBART05G13300,
OBART12G01880, OBART06G27140, OBART05G23620, OBART04G29140, OBART05G05950, OBART05G21330, OBART08G03050, OBART04G10920, OBART05G00650, OBART01G17080, OBART09G00530, OBART06G04630, OBART08G08520, OBART02G23850, OBART01G43120, OBART11G04570, OBART11G16130, OBART12G15470, OBART08G01170, OBART04G27550, OBART03G25990, OBART05G22420, OBART06G20060, OBART07G05250, OBART06G27700,
OBART08G22130, OBART06G18640, OBART09G04310, OBART09G19640, OBART09G14700, OBART06G02580, OBART03G12930, OBART11G02420, OBART02G10320, OBART12G02560, OBART11G00330, OBART06G13820, OBART08G20430, OBART03G35720, OBART01G01650, OBART11G11850, OBART01G35490, OBART02G07570, OBART02G16070, OBART11G20830, OBART10G02890, OBART01G09250, OBART07G21630, OBART01G28370, OBART02G03630,
OBART09G13300, OBART10G18800, OBART06G21150, OBART01G44680, OBART11G13860, OBART08G15600, OBART01G43540, OBART12G00960, OBART05G19680, OBART01G18960, OBART07G08820, OBART03G03970, OBART04G08860, OBART10G00850, OBART01G20620, OBART03G01550, OBART07G02170, OBART07G16890, OBART05G18550, OBART10G04050, OBART01G42670, OBART01G04960, OBART11G05900, OBART05G05510, OBART05G19120,
OBART09G09730, OBART02G21930, OBART01G11110, OBART04G24080, OBART10G03920, OBART05G10360, OBART01G27070, OBART08G14380, OBART12G04400, OBART11G07910, OBART02G17260, OBART09G14910, OBART01G00270, OBART08G00100, OBART09G11920, OBART01G11930, OBART07G26830, OBART07G11210, OBART05G13190, OBART06G06910, OBART02G31490, OBART02G04090, OBART03G01250, OBART09G12890, OBART01G13010,
OBART02G04940, OBART08G15240, OBART03G12240, OBART06G03890, OBART06G05940, OBART12G10230, OBART02G17390, OBART03G21440, OBART03G13970, OBART11G03410, OBART10G13890, OBART02G08700, OBART01G20740, OBART03G02280, OBART09G03240, OBART01G28320, OBART02G18140, OBART08G10650, OBART03G02230, OBART02G09640, OBART03G08000, OBART05G01550, OBART03G39230, OBART02G02180, OBART01G16930,
OBART01G06000, OBART04G13650, OBART03G24980, EPlOBAG00000001425, OBART09G00450, OBART02G14220, OBART06G25070, OBART04G22690, OBART08G07750, OBART04G28750, OBART02G04010, OBART02G32930, OBART06G20780, OBART04G09400, OBART05G18810, OBART08G17030, OBART08G10070, OBART05G12360, OBART07G26110, OBART03G17730, OBART12G19190, OBART05G11800, EPlOBAG00000000473, OBART11G22690, OBART03G02650,
OBART11G20450, OBART03G38030, OBART03G03370, OBART02G11550, OBART03G13110, OBART01G06330, OBART05G11240, OBART03G19360, OBART07G02320, OBART05G03020, OBART05G22030, OBART02G06100, OBART05G02320, OBART03G37000, OBART02G00170, OBART09G07970, OBART03G32270, OBART05G09970, OBART05G14520, OBART01G40650, OBART02G00570, OBART01G05730, OBART07G25660, OBART06G15320, OBART04G12150,
OBART07G14620, OBART03G26040, OBART06G19780, OBART11G15400, OBART02G26120, OBART09G07430, OBART12G09360, OBART02G16320, OBART04G28850, OBART10G09040, OBART02G33470, OBART01G42940, OBART10G13410, OBART02G01970, OBART01G01560, OBART12G18740, OBART01G41460, EPlOBAG00000002087, OBART07G00780, OBART11G16700, OBART01G34210, OBART03G33250, OBART01G20920, OBART11G02690, OBART02G05580,
OBART11G14240, OBART10G01380, OBART11G21310, OBART07G03680, OBART07G13860, OBART05G16060, OBART03G20370, OBART03G07320, OBART06G22820, OBART03G11740, OBART06G11180, OBART04G03660, OBART07G05880, OBART09G13860, OBART03G37930, OBART08G15830, OBART06G05290, OBART09G07260, EPlOBAG00000002191, OBART10G09380, OBART03G37640, OBART01G42170, OBART07G07680, EPlOBAG00000002764, OBART04G22390,
OBART01G13730, OBART04G19040, OBART09G19540, EPlOBAG00000002193, OBART02G07560, OBART02G07340, OBART03G14890, OBART04G29950, OBART08G14560, OBART04G27170, OBART01G21960, OBART10G14320, OBART06G00370, OBART01G20790, OBART02G15520, EPlOBAG00000001936, OBART02G05260, OBART02G08530, OBART03G00550, OBART07G04660, OBART01G22480, OBART04G08270, OBART02G07080, OBART06G13330, OBART02G02210,
OBART01G32660, OBART04G04620, OBART04G08570, OBART06G19030, OBART10G14250, OBART01G41530, OBART03G00680, OBART01G43510, OBART03G02660, OBART07G06190, OBART01G18920, OBART02G26480, OBART05G09430, OBART04G22090, OBART03G33370, OBART05G20390, OBART06G16660, OBART05G22700, OBART01G28250, OBART06G19740, OBART12G17550, OBART06G22000, OBART08G09580, OBART10G08660, OBART08G05790,
OBART04G26720, OBART09G04980, OBART01G13470, OBART05G25160, OBART03G06480, OBART12G14470, OBART10G07930, OBART08G00300, OBART07G12620, OBART01G28490, OBART06G00590, OBART06G06480, OBART03G07420, OBART01G16970, OBART08G19590, OBART03G07350, OBART03G38870, OBART05G04700, OBART11G17450, OBART12G02380, OBART08G16200, OBART12G19650, OBART06G23400, OBART01G23730, OBART02G03660,
OBART11G12130, OBART07G21250, OBART09G09880, OBART03G14300, OBART10G16000, OBART03G13670, EPlOBAG00000002407, OBART06G28380, OBART01G40670, OBART04G30250, OBART02G04640, OBART05G02890, OBART06G16330, OBART07G09200, OBART12G15000, OBART08G09790, OBART03G27470, OBART07G22990, OBART07G04400, OBART01G15110, OBART02G12050, OBART02G37540, OBART03G01350, EPlOBAG00000002439, OBART04G23740,
OBART09G09500, OBART02G02150, OBART05G09860, OBART04G10180, OBART10G07940, OBART02G28450, OBART03G40180, OBART03G26370, OBART04G22370, OBART02G31020, OBART10G12910, OBART07G03770, OBART06G25110, OBART06G02700, OBART06G12780, OBART09G13220, OBART09G00730, OBART06G09550, EPlOBAG00000000522, OBART06G08990, OBART01G01600, OBART04G15860, OBART07G24320, OBART02G06360, OBART06G16380,
OBART11G18200, OBART06G08090, OBART06G20050, OBART11G02040, OBART04G24730, OBART02G12280, OBART06G07650, OBART06G08790, OBART05G06370, OBART06G02360, OBART02G13240, OBART10G17090, OBART06G20920, OBART03G27500, OBART05G19080, OBART04G30270, OBART12G13650, OBART03G31340, OBART04G11880, OBART02G20430, OBART01G40710, OBART05G01690, OBART04G02240, OBART06G26360, OBART08G16190
